A KEGG organism pathway
Organism: Agromyces larvae (Prokaryotes > Bacteria > Actinomycetota > Agromyces)
Genes are placed on KEGG's reference pathway by orthology. The organism may not use every step.

## Reaction sequence 1
1. D-Fructose 6-phosphate => D-Glucosamine 6-phosphate. L-Glutamine + D-Fructose 6-phosphate <=> L-Glutamate + D-Glucosamine 6-phosphate (R00768, EC 2.6.1.16). Catalysed by glutamine---fructose-6-phosphate transaminase (isomerizing): glmS (MTO99_10310).
2. D-Glucosamine 6-phosphate <=> alpha-D-Glucosamine 1-phosphate. alpha-D-Glucosamine 1-phosphate <=> D-Glucosamine 6-phosphate (R02060, EC 5.4.2.10). Catalysed by phosphoglucosamine mutase: glmM (MTO99_10320).
3. alpha-D-Glucosamine 1-phosphate => N-Acetyl-alpha-D-glucosamine 1-phosphate. Acetyl-CoA + alpha-D-Glucosamine 1-phosphate <=> CoA + N-Acetyl-alpha-D-glucosamine 1-phosphate (R05332, EC 2.3.1.157). Catalysed by bifunctional UDP-N-acetylglucosamine pyrophosphorylase / glucosamine-1-phosphate N-acetyltransferase: glmU (MTO99_08500).
4. N-Acetyl-alpha-D-glucosamine 1-phosphate => UDP-N-acetyl-alpha-D-glucosamine. UTP + N-Acetyl-alpha-D-glucosamine 1-phosphate <=> Diphosphate + UDP-N-acetyl-alpha-D-glucosamine (R00416, EC 2.7.7.23). Catalysed by bifunctional UDP-N-acetylglucosamine pyrophosphorylase / glucosamine-1-phosphate N-acetyltransferase: glmU.
5. UDP-N-acetyl-alpha-D-glucosamine => UDP-N-acetyl-3-(1-carboxyvinyl)-D-glucosamine. Phosphoenolpyruvate + UDP-N-acetyl-alpha-D-glucosamine <=> UDP-N-acetyl-3-(1-carboxyvinyl)-D-glucosamine + Orthophosphate (R00660, EC 2.5.1.7). Catalysed by UDP-N-acetylglucosamine 1-carboxyvinyltransferase: murA (MTO99_06515).
6. UDP-N-acetyl-3-(1-carboxyvinyl)-D-glucosamine => UDP-N-acetylmuramate. UDP-N-acetylmuramate + NAD+ <=> UDP-N-acetyl-3-(1-carboxyvinyl)-D-glucosamine + NADH + H+ (R03191, EC 1.3.1.98). Catalysed by UDP-N-acetylmuramate dehydrogenase: MTO99_17260. Alternatively: UDP-N-acetylmuramate + NADP+ <=> UDP-N-acetyl-3-(1-carboxyvinyl)-D-glucosamine + NADPH + H+ (R03192, EC 1.3.1.98). Catalysed by UDP-N-acetylmuramate dehydrogenase: MTO99_17260.

## Reaction sequence 2
1. alpha-D-Glucose => alpha-D-Glucose 6-phosphate. ATP + alpha-D-Glucose <=> ADP + alpha-D-Glucose 6-phosphate (R01786, EC 2.7.1.2). Catalysed by glucokinase: MTO99_02375, MTO99_03475, MTO99_09950. Alternatively: Polyphosphate + alpha-D-Glucose <=> Polyphosphate + alpha-D-Glucose 6-phosphate (R02189, EC 2.7.1.63). Catalysed by polyphosphate glucokinase: MTO99_04355.
2. alpha-D-Glucose 6-phosphate <=> D-Glucose 1-phosphate. D-Glucose 1-phosphate <=> alpha-D-Glucose 6-phosphate (R00959, EC 5.4.2.2). Catalysed by phosphoglucomutase: pgm (MTO99_16220).
3. D-Glucose 1-phosphate <=> UDP-glucose. UTP + D-Glucose 1-phosphate <=> Diphosphate + UDP-glucose (R00289, EC 2.7.7.9). Catalysed by UTP--glucose-1-phosphate uridylyltransferase: galU (MTO99_08900).

## Reaction sequence 3
1. D-Fructose 6-phosphate <=> D-Mannose 6-phosphate. D-Mannose 6-phosphate <=> D-Fructose 6-phosphate (R00772, EC 5.3.1.8). Catalysed by mannose-6-phosphate isomerase: manA (MTO99_01595).
2. D-Mannose 6-phosphate <=> D-Mannose 1-phosphate (R01818, EC 5.4.2.8). Catalysed by phosphomannomutase: MTO99_01305, MTO99_01645.
3. D-Mannose 1-phosphate <=> GDP-mannose. GTP + D-Mannose 1-phosphate <=> Diphosphate + GDP-mannose (R00885, EC 2.7.7.13). Catalysed by mannose-1-phosphate guanylyltransferase: MTO99_01250.

## Reaction sequence 4
1. alpha-D-Galactose => alpha-D-Galactose 1-phosphate. ATP + alpha-D-Galactose <=> ADP + alpha-D-Galactose 1-phosphate (R01092, EC 2.7.1.6). Catalysed by galactokinase: galK (MTO99_09860).
2. alpha-D-Galactose 1-phosphate <=> UDP-alpha-D-galactose. UDP-glucose + alpha-D-Galactose 1-phosphate <=> D-Glucose 1-phosphate + UDP-alpha-D-galactose (R00955, EC 2.7.7.12). Catalysed by UDPglucose--hexose-1-phosphate uridylyltransferase: galT (MTO99_09855).

## Further reactions
* UDP-glucose => UDP-glucuronate. UDP-glucose + H2O + 2 NAD+ <=> UDP-glucuronate + 2 NADH + 2 H+ (R00286, EC 1.1.1.22). Catalysed by UDPglucose 6-dehydrogenase: MTO99_00665, MTO99_00680.
* UDP-glucose <=> UDP-alpha-D-galactose (R00291, EC 5.1.3.2). Catalysed by UDP-glucose 4-epimerase: MTO99_00300, galE (MTO99_01555), galE (MTO99_01615).
* D-Glucosamine 6-phosphate => D-Fructose 6-phosphate. D-Glucosamine 6-phosphate + H2O <=> D-Fructose 6-phosphate + Ammonia (R00765, EC 3.5.99.6). Catalysed by glucosamine-6-phosphate deaminase: nagB (MTO99_09945).
* Chitin => N-Acetyl-D-glucosamine. Chitin + H2O <=> N-Acetyl-D-glucosamine + Chitin (R01206, EC 3.2.1.14). Catalysed by chitinase: MTO99_07550.
* N-Acetyl-D-glucosamine 6-phosphate => D-Glucosamine 6-phosphate. N-Acetyl-D-glucosamine 6-phosphate + H2O <=> D-Glucosamine 6-phosphate + Acetate (R02059, EC 3.5.1.25). Catalysed by N-acetylglucosamine-6-phosphate deacetylase: nagA (MTO99_09910).
* Chitin => Chitobiose. Chitin + H2O <=> Chitobiose + Chitin (R02334, EC 3.2.1.14). Catalysed by chitinase: MTO99_07550.
* Chitobiose => N-Acetyl-D-glucosamine. Chitobiose + H2O <=> 2 N-Acetyl-D-glucosamine (R00022, EC 3.2.1.52). Catalysed by beta-N-acetylhexosaminidase: MTO99_04935, MTO99_09955; hexosaminidase: MTO99_09905, MTO99_16255, MTO99_16570.
* alpha-D-Glucose 6-phosphate <=> beta-D-Fructose 6-phosphate (R02740, EC 5.3.1.9). Catalysed by glucose-6-phosphate isomerase: MTO99_05175.
* alpha-D-Glucose 6-phosphate <=> D-Fructose 6-phosphate (R13199, EC 5.3.1.9). Catalysed by glucose-6-phosphate isomerase: MTO99_05175.
* D-Glucose 1-phosphate <=> ADP-glucose. ATP + D-Glucose 1-phosphate <=> Diphosphate + ADP-glucose (R00948, EC 2.7.7.27). Catalysed by glucose-1-phosphate adenylyltransferase: glgC (MTO99_04890).
* 1,4-beta-D-Xylan => D-Xylose. D-Xylose + 1,4-beta-D-Xylan <=> 1,4-beta-D-Xylan + H2O (R01433, EC 3.2.1.37). Catalysed by xylan 1,4-beta-xylosidase: MTO99_14695, MTO99_14985.
* Arabinan => L-Arabinose. Arabinan + H2O <=> Arabinan + L-Arabinose (R01762, EC 3.2.1.55). Catalysed by alpha-L-arabinofuranosidase: MTO99_00160, MTO99_14665.
* GDP-L-fucose <=> GDP-4-dehydro-6-deoxy-D-mannose. GDP-L-fucose + NADP+ <=> GDP-4-dehydro-6-deoxy-D-mannose + NADPH + H+ (R05692, EC 1.1.1.271). Catalysed by GDP-L-fucose synthase: MTO99_01535.

## Other genes on the map
* MTO99_09885: N-acetylneuraminate synthase family protein [K01654; EC 2.5.1.56]
* MTO99_11135: acetyltransferase [K13018; EC 2.3.1.201]
* gmd (MTO99_01525): GDP-mannose 4,6-dehydratase [K01711; EC 4.2.1.47]
* MTO99_01530: DegT/DnrJ/EryC1/StrS family aminotransferase [K12452; EC 1.17.1.1]

## Compounds on the reference map, across all species
UDP-glucose; D-Glucose; UDP-N-acetyl-alpha-D-glucosamine; UDP-alpha-D-galactose; D-Fructose 6-phosphate; D-Fructose; GDP-mannose; D-Glucose 1-phosphate; CMP-N-acetylneuraminate; N-Acetyl-D-glucosamine; D-Mannose; UDP-glucuronate; D-Xylose; UDP-D-xylose; D-Glucuronate; UDP-N-acetyl-D-galactosamine; D-Arabinose; L-Arabinose; alpha-D-Glucose; N-Acetylneuraminate; D-Mannose 6-phosphate; GDP-L-fucose; D-Glucosamine; D-Galacturonate; D-Glucosamine 6-phosphate; N-Acetyl-D-glucosamine 6-phosphate; GDP-glucose; alpha-D-Galactose 1-phosphate; Chitin; ADP-glucose; CDP-glucose; UDP-D-galacturonate; D-Mannose 1-phosphate; N-Acetyl-D-mannosamine; alpha-D-Glucose 6-phosphate; Pectin; Chitosan; UDP-L-arabinose; GDP-D-mannuronate; alpha-D-Galactose; Ferricytochrome b5; Ferrocytochrome b5; L-Fucose; UDP-N-acetylmuramate; N-Acetyl-D-galactosamine; UDP-N-acetyl-D-mannosamine; CDP-4-dehydro-6-deoxy-D-glucose; GDP-4-dehydro-6-deoxy-D-mannose; UDP-apiose; Chitobiose; CDP-abequose; UDP-L-rhamnose; GDP-L-galactose; 1,4-beta-D-Xylan; Arabinan; N-Acetylmuramate; GDP-6-deoxy-D-talose; L-Fucose 1-phosphate; GDP-6-deoxy-D-mannose; N-Glycoloyl-neuraminate; CDP-3,6-dideoxy-D-glucose; CDP-3,6-dideoxy-D-mannose; CMP-N-glycoloylneuraminate; UDP-alpha-D-galactofuranose; beta-L-Arabinose 1-phosphate; 1-Phospho-alpha-D-galacturonate; UDP-4-dehydro-6-deoxy-D-glucose; N-Acetyl-D-mannosamine 6-phosphate; CDP-4-dehydro-3,6-dideoxy-D-glucose; N-Acetyl-alpha-D-glucosamine 1-phosphate; UDP-N-acetyl-2-amino-2-deoxy-D-glucuronate; UDP-2-acetamido-4-dehydro-2,6-dideoxyglucose; UDP-2-acetamido-4-amino-2,4,6-trideoxy-alpha-D-glucose; UDP-N-acetyl-3-(1-carboxyvinyl)-D-glucosamine; D-Glucuronate 1-phosphate; D-Glucosaminide; alpha-D-Glucosamine 1-phosphate; UDP-N-acetyl-D-mannosaminouronate; N-Acetylneuraminate 9-phosphate; D-Galactosamine 6-phosphate; UDP-6-sulfoquinovose; UDP-N-acetyl-D-galactosaminuronic acid; GDP-L-gulose; UDP-L-Ara4N; UDP-L-Ara4FN; UDP-L-Ara4O; Undecaprenyl phosphate alpha-L-Ara4FN; Undecaprenyl phosphate alpha-L-Ara4N; alpha-D-Arabinopyranose 1-phosphate; N-Acetylmuramic acid 6-phosphate; GDP-D-arabinopyranose; CDP-4-dehydro-3,6-dideoxy-D-glucose epimer; CDP-ascarylose; UDP-4-keto-rhamnose; N-Acetyl-alpha-D-galactosamine 1-phosphate; UDP-L-arabinofuranose; UDP-2,3-diacetamido-2,3-dideoxy-alpha-D-glucuronate; UDP-2,3-diacetamido-2,3-dideoxy-alpha-D-mannuronate; 1,6-Anhydro-N-acetyl-beta-muramate; UDP-2-acetamido-2,6-dideoxy-beta-L-arabino-hexos-4-ulose; UDP-4-amino-4,6-dideoxy-N-acetyl-beta-L-altrosamine; UDP-2,4-bis(acetamido)-2,4,6-trideoxy-beta-L-altropyranose; 2,4-Bis(acetamido)-2,4,6-trideoxy-beta-L-altropyranose; Pseudaminic acid; CMP-pseudaminic acid; UDP-N,N'-diacetylbacillosamine; UDP-2-acetamido-3-amino-2,3-dideoxy-alpha-D-glucuronate; UDP-2-acetamido-2-deoxy-alpha-D-ribo-hex-3-uluronate; N,N'-Diacetyllegionaminate; CMP-N,N'-diacetyllegionaminate; 2,4-Diacetamido-2,4,6-trideoxy-D-mannopyranose; GDP-4-amino-4,6-dideoxy-alpha-D-mannose; GDP-4-acetamido-4,6-dideoxy-alpha-D-mannose; 3-Deoxy-D-glycero-D-galacto-non-2-ulopyranosonate; N-Acetylmuramic acid alpha-1-phosphate; 3-Deoxy-D-glycero-D-galacto-non-2-ulopyranosonate 9-phosphate; CMP-3-deoxy-D-glycero-D-galacto-non-2-ulopyranosonate; alpha-D-Galactosamine 1-phosphate

This pathway is Amino sugar and nucleotide sugar metabolism - Agromyces larvae.
KEGG pathway alav00520
Class: Metabolism > Carbohydrate metabolism

## Modules complete in this genome
* UDP-Glc biosynthesis, Glc => UDP-Glc (M00549)
* UDP-Gal biosynthesis, Gal => UDP-Gal (M00554)
* UDP-GlcNAc biosynthesis, prokaryotes, Fru-6P => UDP-GlcNAc (M00909)
* UDP-MurNAc biosynthesis, Fru-6P => UDP-MurNAc (M00995)
* GDP-Man biosynthesis, Fru-6P => GDP-Man (M01000)

## Related pathways
* Glycolysis / Gluconeogenesis; Pentose and glucuronate interconversions; Fructose and mannose metabolism; Galactose metabolism; Ascorbate and aldarate metabolism; Starch and sucrose metabolism; Polyketide sugar unit biosynthesis; Acarbose and validamycin biosynthesis; Peptidoglycan biosynthesis
